MapMan bin: Amino acid metabolism > biosynthesis > pyruvate family > pyruvate-derived amino acids > acetolactate synthase complex
Species: Anthoceros agrestis
Database: MapMan bin assignment (PLAZA 5.0)
Identifier: 4.1.3.2.1
Parent bin: Amino acid metabolism > biosynthesis > pyruvate family > pyruvate-derived amino acids
Child terms with annotated genes: Amino acid metabolism > biosynthesis > pyruvate family > pyruvate-derived amino acids > acetolactate synthase complex > catalytic subunit (1); Amino acid metabolism > biosynthesis > pyruvate family > pyruvate-derived amino acids > acetolactate synthase complex > regulatory subunit (1)

Amino acid metabolism > biosynthesis > pyruvate family > pyruvate-derived amino acids > acetolactate synthase complex > catalytic subunit (1):
- AagrBONN_evm.TU.Sc2ySwM_344.1740

Amino acid metabolism > biosynthesis > pyruvate family > pyruvate-derived amino acids > acetolactate synthase complex > regulatory subunit (1):
AagrBONN_evm.TU.Sc2ySwM_117.3926
